# Valine, leucine and isoleucine degradation - Anopheles coustani
KEGG pathway acos00280
Organism: Anopheles coustani (Eukaryotes > Animals > Insects > Diptera)
Projected from a reference pathway through KEGG orthologs, so not all of it need apply to this organism.
Only part of this genome's gene assignments is listed here.
Class: Metabolism > Amino acid metabolism

Leucine degradation, leucine => acetoacetate + acetyl-CoA (module M00036, complete in this genome)
1. L-Leucine <=> 4-Methyl-2-oxopentanoate. L-Leucine + 2-Oxoglutarate <=> 4-Methyl-2-oxopentanoate + L-Glutamate (R01090, EC 2.6.1.42). Catalysed by branched-chain amino acid aminotransferase: Bcat (131269812).
2. 4-Methyl-2-oxopentanoate + Enzyme N6-(lipoyl)lysine => [Dihydrolipoyllysine-residue (2-methylpropanoyl)transferase] S-(3-methylbutanoyl)dihydrolipoyllysine. 4-Methyl-2-oxopentanoate + Thiamin diphosphate <=> 3-Methyl-1-hydroxybutyl-ThPP + CO2 (R07601, EC 1.2.4.4). Catalysed by 2-oxoisovalerate dehydrogenase E1 component subunit alpha: BckdhA (131259404); 2-oxoisovalerate dehydrogenase E1 component subunit beta: BckdhB (131266378). Then: 3-Methyl-1-hydroxybutyl-ThPP + Enzyme N6-(lipoyl)lysine <=> [Dihydrolipoyllysine-residue (2-methylpropanoyl)transferase] S-(3-methylbutanoyl)dihydrolipoyllysine + Thiamin diphosphate (R07602, EC 1.2.4.4). Catalysed by 2-oxoisovalerate dehydrogenase E1 component subunit alpha: BckdhA; 2-oxoisovalerate dehydrogenase E1 component subunit beta: BckdhB.
3. [Dihydrolipoyllysine-residue (2-methylpropanoyl)transferase] S-(3-methylbutanoyl)dihydrolipoyllysine => 3-Methylbutanoyl-CoA + Enzyme N6-(dihydrolipoyl)lysine. 3-Methylbutanoyl-CoA + Enzyme N6-(dihydrolipoyl)lysine <=> CoA + [Dihydrolipoyllysine-residue (2-methylpropanoyl)transferase] S-(3-methylbutanoyl)dihydrolipoyllysine (R04097, EC 2.3.1.168). Catalysed by 2-oxoisovalerate dehydrogenase E2 component (dihydrolipoyl transacylase): Dbct (131268807).
4. Enzyme N6-(dihydrolipoyl)lysine => Enzyme N6-(lipoyl)lysine. Enzyme N6-(dihydrolipoyl)lysine + NAD+ <=> Enzyme N6-(lipoyl)lysine + NADH + H+ (R07618, EC 1.8.1.4). Catalysed by dihydrolipoyl dehydrogenase: 131260065.
5. From the product of step 3: 3-Methylbutanoyl-CoA => 3-Methylcrotonyl-CoA. 3-Methylbutanoyl-CoA + FAD <=> 3-Methylcrotonyl-CoA + FADH2 (R04095, EC 1.3.8.7). Catalysed by acyl-CoA dehydrogenase: Mcad (131262401).
6. 3-Methylcrotonyl-CoA => 3-Methylglutaconyl-CoA. ATP + 3-Methylcrotonyl-CoA + HCO3- <=> ADP + Orthophosphate + 3-Methylglutaconyl-CoA (R04138, EC 6.4.1.4). Catalysed by 3-methylcrotonyl-CoA carboxylase alpha subunit: Mccc1 (131267456); 3-methylcrotonyl-CoA carboxylase beta subunit: Mccc2 (131260428).
7. 3-Methylglutaconyl-CoA <=> (S)-3-Hydroxy-3-methylglutaryl-CoA. (S)-3-Hydroxy-3-methylglutaryl-CoA <=> 3-Methylglutaconyl-CoA + H2O (R02085, EC 4.2.1.18). Catalysed by methylglutaconyl-CoA hydratase: 131261257.
8. (S)-3-Hydroxy-3-methylglutaryl-CoA => Acetoacetate. (S)-3-Hydroxy-3-methylglutaryl-CoA <=> Acetyl-CoA + Acetoacetate (R01360, EC 4.1.3.4). Catalysed by hydroxymethylglutaryl-CoA lyase: 131263177.

Further reactions
  3-Methyl-2-oxobutanoic acid + Thiamin diphosphate => 2-Methyl-1-hydroxypropyl-ThPP. 3-Methyl-2-oxobutanoic acid + Thiamin diphosphate <=> 2-Methyl-1-hydroxypropyl-ThPP + CO2 (R07599, EC 1.2.4.4). Catalysed by 2-oxoisovalerate dehydrogenase E1 component subunit alpha: BckdhA; 2-oxoisovalerate dehydrogenase E1 component subunit beta: BckdhB.
  2-Methyl-1-hydroxypropyl-ThPP + Enzyme N6-(lipoyl)lysine <=> [Dihydrolipoyllysine-residue (2-methylpropanoyl)transferase] S-(2-methylpropanoyl)dihydrolipoyllysine + Thiamin diphosphate (R07600, EC 1.2.4.4). Catalysed by 2-oxoisovalerate dehydrogenase E1 component subunit alpha: BckdhA; 2-oxoisovalerate dehydrogenase E1 component subunit beta: BckdhB.
  (S)-3-Methyl-2-oxopentanoic acid + Thiamin diphosphate => 2-Methyl-1-hydroxybutyl-ThPP. (S)-3-Methyl-2-oxopentanoic acid + Thiamin diphosphate <=> 2-Methyl-1-hydroxybutyl-ThPP + CO2 (R07603, EC 1.2.4.4). Catalysed by 2-oxoisovalerate dehydrogenase E1 component subunit alpha: BckdhA; 2-oxoisovalerate dehydrogenase E1 component subunit beta: BckdhB.
  Enzyme N6-(lipoyl)lysine + 2-Methyl-1-hydroxybutyl-ThPP => [Dihydrolipoyllysine-residue (2-methylpropanoyl)transferase] S-(2-methylbutanoyl)dihydrolipoyllysine + Thiamin diphosphate. 2-Methyl-1-hydroxybutyl-ThPP + Enzyme N6-(lipoyl)lysine <=> [Dihydrolipoyllysine-residue (2-methylpropanoyl)transferase] S-(2-methylbutanoyl)dihydrolipoyllysine + Thiamin diphosphate (R07604, EC 1.2.4.4). Catalysed by 2-oxoisovalerate dehydrogenase E1 component subunit alpha: BckdhA; 2-oxoisovalerate dehydrogenase E1 component subunit beta: BckdhB.
  [Dihydrolipoyllysine-residue (2-methylpropanoyl)transferase] S-(2-methylbutanoyl)dihydrolipoyllysine => (S)-2-Methylbutanoyl-CoA + Enzyme N6-(dihydrolipoyl)lysine. (S)-2-Methylbutanoyl-CoA + Enzyme N6-(dihydrolipoyl)lysine <=> CoA + [Dihydrolipoyllysine-residue (2-methylpropanoyl)transferase] S-(2-methylbutanoyl)dihydrolipoyllysine (R03174, EC 2.3.1.168). Catalysed by 2-oxoisovalerate dehydrogenase E2 component (dihydrolipoyl transacylase): Dbct.
  (S)-2-Methylbutanoyl-CoA => 2-Methylbut-2-enoyl-CoA. (S)-2-Methylbutanoyl-CoA + Acceptor <=> 2-Methylbut-2-enoyl-CoA + Reduced acceptor (R03172, EC 1.3.8.5, 1.3.8.7). Catalysed by acyl-CoA dehydrogenase: Mcad; short-chain 2-methylacyl-CoA dehydrogenase: 131267530.
  2-Methylbut-2-enoyl-CoA => (2S,3S)-3-Hydroxy-2-methylbutanoyl-CoA. (2S,3S)-3-Hydroxy-2-methylbutanoyl-CoA <=> 2-Methylbut-2-enoyl-CoA + H2O (R04204, EC 4.2.1.17). Catalysed by enoyl-CoA hydratase: Echs1 (131271609); enoyl-CoA hydratase / long-chain 3-hydroxyacyl-CoA dehydrogenase: Mtpalpha (131263382).
  (2S,3S)-3-Hydroxy-2-methylbutanoyl-CoA <=> 2-Methylacetoacetyl-CoA. (2S,3S)-3-Hydroxy-2-methylbutanoyl-CoA + NAD+ <=> 2-Methylacetoacetyl-CoA + NADH + H+ (R04203, EC 1.1.1.178, 1.1.1.35). Catalysed by 3-hydroxyacyl-CoA dehydrogenase: 131260534; 3-hydroxyacyl-CoA dehydrogenase / 3-hydroxy-2-methylbutyryl-CoA dehydrogenase: scu (131261166).
  2-Methylacetoacetyl-CoA => Propanoyl-CoA + Acetyl-CoA. Propanoyl-CoA + Acetyl-CoA <=> CoA + 2-Methylacetoacetyl-CoA (R00927, EC 2.3.1.16). Catalysed by acetyl-CoA acyltransferase 2: yip2 (131267038); acetyl-CoA acyltransferase: Mtpbeta (131260578).
  Acetyl-CoA <=> Acetoacetyl-CoA. 2 Acetyl-CoA <=> CoA + Acetoacetyl-CoA (R00238, EC 2.3.1.16, 2.3.1.9). Catalysed by acetyl-CoA C-acetyltransferase: Acat1 (131261478); acetyl-CoA acyltransferase 2: yip2; acetyl-CoA acyltransferase: Mtpbeta.
  Acetyl-CoA + Acetoacetyl-CoA => (S)-3-Hydroxy-3-methylglutaryl-CoA. (S)-3-Hydroxy-3-methylglutaryl-CoA + CoA <=> Acetyl-CoA + H2O + Acetoacetyl-CoA (R01978, EC 2.3.3.10). Catalysed by hydroxymethylglutaryl-CoA synthase: 131266418.
  [Dihydrolipoyllysine-residue (2-methylpropanoyl)transferase] S-(2-methylpropanoyl)dihydrolipoyllysine => 2-Methylpropanoyl-CoA + Enzyme N6-(dihydrolipoyl)lysine. 2-Methylpropanoyl-CoA + Enzyme N6-(dihydrolipoyl)lysine <=> CoA + [Dihydrolipoyllysine-residue (2-methylpropanoyl)transferase] S-(2-methylpropanoyl)dihydrolipoyllysine (R02662, EC 2.3.1.168). Catalysed by 2-oxoisovalerate dehydrogenase E2 component (dihydrolipoyl transacylase): Dbct.
  2-Methylpropanoyl-CoA => 2-Methylprop-2-enoyl-CoA. 2-Methylpropanoyl-CoA + Acceptor <=> 2-Methylprop-2-enoyl-CoA + Reduced acceptor (R02661, EC 1.3.8.5, 1.3.8.7). Catalysed by acyl-CoA dehydrogenase: Mcad; short-chain 2-methylacyl-CoA dehydrogenase: 131267530.
  2-Methylprop-2-enoyl-CoA => (S)-3-Hydroxyisobutyryl-CoA. 2-Methylprop-2-enoyl-CoA + H2O <=> (S)-3-Hydroxyisobutyryl-CoA (R04224, EC 4.2.1.17). Catalysed by enoyl-CoA hydratase: Echs1; enoyl-CoA hydratase / long-chain 3-hydroxyacyl-CoA dehydrogenase: Mtpalpha.
  (S)-3-Hydroxyisobutyryl-CoA => (S)-3-Hydroxyisobutyrate. (S)-3-Hydroxyisobutyryl-CoA + H2O <=> CoA + (S)-3-Hydroxyisobutyrate (R05064, EC 3.1.2.4). Catalysed by 3-hydroxyisobutyryl-CoA hydrolase: Hibch (131261093).
  (S)-3-Hydroxyisobutyrate <=> (S)-Methylmalonate semialdehyde. (S)-3-Hydroxyisobutyrate + NAD+ <=> (S)-Methylmalonate semialdehyde + NADH + H+ (R05066, EC 1.1.1.31). Catalysed by 3-hydroxyisobutyrate/3-hydroxypropionate dehydrogenase: 131266928.
  (S)-Methylmalonate semialdehyde => Methylmalonate. (S)-Methylmalonate semialdehyde + NAD+ + H2O <=> Methylmalonate + NADH + H+ (R03869, EC 1.2.1.3). Catalysed by aldehyde dehydrogenase (NAD+): 131266839; aldehyde dehydrogenase family 7 member A1: Aldh7A1 (131267487).
  Methylmalonate => (R)-Methylmalonyl-CoA. Methylmalonate + CoA + ATP <=> (R)-Methylmalonyl-CoA + AMP + Diphosphate (R03383, EC 6.2.1.-). Catalysed by malonyl-CoA/methylmalonyl-CoA synthetase: Acsf3 (131259772).
  3-Methylcrotonyl-CoA <=> 3-Hydroxyisovaleryl-CoA. 3-Hydroxyisovaleryl-CoA <=> 3-Methylcrotonyl-CoA + H2O (R04137, EC 4.2.1.17). Catalysed by enoyl-CoA hydratase: Echs1; enoyl-CoA hydratase / long-chain 3-hydroxyacyl-CoA dehydrogenase: Mtpalpha.
  Acetoacetate <=> Acetoacetyl-CoA. Succinyl-CoA + Acetoacetate <=> Succinate + Acetoacetyl-CoA (R00410, EC 2.8.3.5). Catalysed by 3-oxoacid CoA-transferase: SCOT (131266616).
  L-Valine <=> 3-Methyl-2-oxobutanoic acid. L-Valine + 2-Oxoglutarate <=> 3-Methyl-2-oxobutanoic acid + L-Glutamate (R01214, EC 2.6.1.42). Catalysed by branched-chain amino acid aminotransferase: Bcat.
  (R)-3-Amino-2-methylpropanoate <=> 2-Methyl-3-oxopropanoate. (R)-3-Amino-2-methylpropanoate + Pyruvate <=> 2-Methyl-3-oxopropanoate + L-Alanine (R02050, EC 2.6.1.40). Catalysed by alanine-glyoxylate transaminase / (R)-3-amino-2-methylpropionate-pyruvate transaminase: 131270596.
  2-Methyl-3-oxopropanoate => Propanoyl-CoA. 2-Methyl-3-oxopropanoate + CoA + NAD+ <=> Propanoyl-CoA + CO2 + NADH + H+ (R00922, EC 1.2.1.27). Catalysed by malonate-semialdehyde dehydrogenase (acetylating) / methylmalonate-semialdehyde dehydrogenase: 131260979.
  L-Isoleucine <=> (S)-3-Methyl-2-oxopentanoic acid. L-Isoleucine + 2-Oxoglutarate <=> (S)-3-Methyl-2-oxopentanoic acid + L-Glutamate (R02199, EC 2.6.1.42). Catalysed by branched-chain amino acid aminotransferase: Bcat.
  L-3-Aminoisobutanoate <=> (S)-Methylmalonate semialdehyde. L-3-Aminoisobutanoate + 2-Oxoglutarate <=> (S)-Methylmalonate semialdehyde + L-Glutamate (R04188, EC 2.6.1.22). Catalysed by 4-aminobutyrate aminotransferase / (S)-3-amino-2-methylpropionate transaminase: Gabat (131263630).

Modules complete in this genome
  Leucine degradation, leucine => acetoacetate + acetyl-CoA (M00036)
